Molybdopterin biosynthesis in Streptomyces lincolnensis

Class: Cofactor biosynthesis. Proteins placed by automatic annotation (unreviewed entries).

Member: molybdopterin molybdotransferase (EC 2.10.1.1). Genes: SLINC_3613 (A0A1B1MBH0), SLINC_4319 (A0A1B1MDH0)
  adenylyl-molybdopterin + molybdate = Mo-molybdopterin + AMP + H(+) [RHEA:35047]
Member: GTP 3',8-cyclase (EC 4.1.99.22). Genes: moaA (SLINC_2085, A0A1B1M6P3)
  GTP + AH2 + S-adenosyl-L-methionine = (8S)-3',8-cyclo-7,8-dihydroguanosine 5'-triphosphate + 5'-deoxyadenosine + L-methionine + A + H(+) [RHEA:49576]
Member: cyclic pyranopterin monophosphate synthase (EC 4.6.1.17). Genes: moaC (SLINC_3612, A0A1B1MB26)
  (8S)-3',8-cyclo-7,8-dihydroguanosine 5'-triphosphate = cyclic pyranopterin phosphate + diphosphate [RHEA:49580]
Other members. Genes: SLINC_3611 (A0A1B1MB21)
